Folate biosynthesis in Desulforamulus ruminis DSM 2154

Genome GCF_000215085.1 (Clostridia); 7 of 9 orthologous groups present.

- FolE, GTP cyclohydrolase I (COG0302; EC 3.5.4.16): DESRU_RS11215 (WP_013842224.1, 188 aa)
- NIF3, GTP cyclohydrolase II (COG0327; EC 3.5.4.16): DESRU_RS06040 (WP_013841228.1, 372 aa), DESRU_RS12490 (WP_013842451.1, 316 aa), DESRU_RS16400 (WP_013843205.1, 286 aa)
- PhoA, Alkaline phosphatase (COG1785; EC 3.1.3.1): DESRU_RS02210 (WP_013840496.1, 497 aa)
- FolB, Dihydroneopterin aldolase (COG1539; EC 4.1.2.25): DESRU_RS01190 (WP_013840308.1, 121 aa)
- FolK, 7,8-dihydro-6-hydroxymethylpterin-pyrophosphokinase (COG0801; EC 2.7.6.3): DESRU_RS01195 (WP_013840309.1, 167 aa)
- FolP, Dihydropteroate synthase (COG0294; EC 2.5.1.15): DESRU_RS01185 (WP_013840307.1, 397 aa)
- FolC, Folylpolyglutamate synthase/Dihydrofolate synthase (COG0285; EC 6.3.2.12;EC 6.3.2.17): DESRU_RS05175 (WP_013841061.1, 437 aa)
Not found in this genome: FolE2 (COG1469), FolA (COG0262)
